Complex: Predicted complex RDH10-SLC27A6
Organism: Homo sapiens
Complex Portal accession: CPX-19901

Components:
RDH10 (Retinol dehydrogenase 10, UniProt Q8IZV5)
SLC27A6 (Long-chain fatty acid transport protein 6, UniProt Q9Y2P4)

hu.MAP: huMAP3_04967.1
Evidence: machine learning method evidence used in automatic assertion (ECO:0008004)